FMN biosynthesis in Psittacicella gerlachiana

Class: Cofactor biosynthesis. Proteins placed by automatic annotation (unreviewed entries).

Sub-pathway: FMN from riboflavin (ATP route)
Step 1 of 1: riboflavin kinase (EC 2.7.1.26); FAD synthase (EC 2.7.7.2). Genes: ribF (CKF59_00820, A0A3A1YMJ0)
  riboflavin + ATP = FMN + ADP + H(+) [RHEA:14357]
  FMN + ATP + H(+) = FAD + diphosphate [RHEA:17237]
